Methionine biosynthesis in Cognaticolwellia beringensis NB097-1

Genome GCF_002076895.1 (Gammaproteobacteria); 8 of 10 orthologous groups present.

- ThrA, Homoserine dehydrogenase (COG0460; EC 1.1.1.3): B5D82_RS09875 (WP_081151201.1, 835 aa), B5D82_RS11780 (WP_081151750.1, 818 aa), B5D82_RS12865 (WP_081152059.1, 344 aa)
- MetA, Homoserine O-succinyltransferase (COG1897; EC 2.3.1.46): B5D82_RS14170 (WP_081154520.1, 316 aa)
- MetC, Cystathionine gamma-synthase (COG0626; EC 2.5.1.48): B5D82_RS03780 (WP_081149359.1, 394 aa), B5D82_RS09870 (WP_081151200.1, 385 aa), B5D82_RS18280 (WP_081153719.1, 392 aa)
- MET17, O-acetylhomoserine sulfhydrylase (COG2873; EC 2.5.1.49): B5D82_RS19390 (WP_081154099.1, 423 aa)
- MetE, Methionine synthase II (cobalamin-independent) (COG0620; EC 2.1.1.14): B5D82_RS13405 (WP_081152205.1, 354 aa)
- MetH1, Methionine synthase I (cobalamin-dependent), methyltransferase domain (COG0646; EC 2.1.1.13): B5D82_RS14175 (WP_245807629.1, 1229 aa)
- MetH2, Methionine synthase I, cobalamin-binding domain (COG1410; EC 2.1.1.13): B5D82_RS14175 (WP_245807629.1, 1229 aa)
- MetK, S-adenosylmethionine synthetase (COG0192; EC 2.5.1.6): B5D82_RS03970 (WP_081149415.1, 395 aa)
Not found in this genome: MET2 (COG2021), MetK2 (COG1812)
